Acetoin degradation in Micromonospora sagamiensis

Class: Ketone degradation. Proteins placed by automatic annotation (unreviewed entries).

Other members. Genes: JD81_04131 (A0A562WK63)
